Organism: Quercus lobata
Source: MapMan bin assignment (PLAZA 5.0)

Genes assigned to this bin (2):
- LOC115971472 (mediator of RNA polymerase II transcription subunit 10b-like)
- LOC115975184 (mediator of RNA polymerase II transcription subunit 10b-like)

MapMan bin: RNA biosynthesis > RNA polymerase II-dependent transcription > transcription co-activation > MEDIATOR complex > middle module > component MED10
Identifier: 15.3.4.4.2.4
Parent bin: RNA biosynthesis > RNA polymerase II-dependent transcription > transcription co-activation > MEDIATOR complex > middle module
